Parelusimicrobium proximum Dip518

Carbohydrate-active enzymes of this genome, by CAZy family (locus or protein name [GenBank protein]).
Taxonomy ID: 3228953
Lineage: cellular organisms; Bacteria; Pseudomonadati; Elusimicrobiota; Elusimicrobia; Elusimicrobiales; Elusimicrobiaceae; Parelusimicrobium
Glycoside Hydrolases (GH) in 9 proteins; GlycosylTransferases (GT) in 21 proteins; Carbohydrate Esterases (CE) in 2 proteins

GH3 (2): Dip518_001081 [XTP69109.1]; Dip518_000940 [XTP68968.1]
GH13 (1): Dip518_001134 [XTP69162.1]
GH20 (1): Dip518_000147 [XTP68175.1]
GH24 (1): Dip518_001492 [XTP69520.1]
GH57 (2): Dip518_000771 [XTP68799.1]; Dip518_000934 [XTP68962.1]
GH77 (1): Dip518_001420 [XTP69448.1]
GHnc (1): Dip518_000182 [XTP68210.1]
GT2 (4): Dip518_001432 [XTP69460.1]; Dip518_000524 [XTP68552.1]; Dip518_000485 [XTP68513.1]; Dip518_001504 [XTP69532.1]
GT4 (5): Dip518_000077 [XTP68105.1]; Dip518_000969 [XTP68997.1]; Dip518_001294 [XTP69322.1]; Dip518_001295 [XTP69323.1]; Dip518_001038 [XTP69066.1]
GT5 (1): Dip518_001526 [XTP69554.1]
GT9 (2): Dip518_001392 [XTP69420.1]; Dip518_000322 [XTP68350.1]
GT19 (1): Dip518_000945 [XTP68973.1]
GT28 (1): Dip518_000351 [XTP68379.1]
GT30 (1): Dip518_001391 [XTP69419.1]
GT35 (1): Dip518_001219 [XTP69247.1]
GT51 (2): Dip518_001369 [XTP69397.1]; Dip518_001600 [XTP69628.1]
GT73 (1): Dip518_000458 [XTP68486.1]
GT119 (2): Dip518_000352 [XTP68380.1]; Dip518_000852 (fragment) [XTP68880.1]
CE9 (1): Dip518_001182 [XTP69210.1]
CEnc (1): Dip518_000780 [XTP68808.1]